Pathway: Alanine, aspartate and glutamate metabolism - Planococcus daihaiensis
KEGG pathway pdai00250
Organism: Planococcus daihaiensis (Prokaryotes > Bacteria > Bacilli > Planococcus)
Derived from the reference map by orthology, which does not show that the pathway is active here.
Only part of this genome's gene assignments is listed here.
Class: Metabolism > Amino acid metabolism

[Reactions]
* N6-(1,2-Dicarboxyethyl)-AMP => Fumarate. N6-(1,2-Dicarboxyethyl)-AMP <=> Fumarate + AMP (R01083, EC 4.3.2.2). Catalysed by adenylosuccinate lyase: purB (DHX103_12495).
